A KEGG organism pathway
Organism: Carettochelys insculpta (pitted-shelled turtle) (Eukaryotes > Animals > Reptiles > Testudines)
Genes are placed on KEGG's reference pathway by orthology. The organism may not use every step.
Only part of this genome's gene assignments is listed here.

## Interactions and regulation (reference wiring, genes placed by orthology)
  CASP3 activates XKR9.
  CASP3 inhibits ATP8A2 group (ATP8A2, ATP8A1, ATP11A, ATP11B, ATP11C).
  XKR9 binds BSG.
  XKR9 changes state to Phosphatidylserine.
  Phosphatidylserine binds MFGE8, GAS6, PROS1, 142021387 [TIMD4]/142021168 [HAVCR1] and STAB1/STAB2.
  MFGE8 binds ITGAV.
  ITGAV binds ITGB3/ITGB5.
  ITGB3/ITGB5 binds PTK2.
  PTK2 phosphorylates BCAR1.
  BCAR1 binds CRKL/CRK.
  CRKL/CRK activates DOCK1 by binding.
  DOCK1 activates RAC1.
  RAC1 activates ABCA7/ABCA1.
  GAS6 binds MERTK, AXL and TYRO3.
  MERTK indirectly activates MAPK1.
  MAPK1 indirectly induces expression of PTGS2 and ATP2A1/ATP2A2/ATP2A3.
  PTGS2 indirectly activates Prostaglandin E2.
  Prostaglandin E2 activates PTGER2/PTGER4.
  PTGER2/PTGER4 indirectly activates CREB1.
  CREB1 induces expression of TGFB1.
  ATP2A1/ATP2A2/ATP2A3 indirectly inhibits CAMK2B group (CAMK2B, CAMK2D, CAMK2G, CAMK2A).
  CAMK2B group phosphorylates MAPK13 group (MAPK13, MAPK14, MAPK11, MAPK12).
  MAPK13 group phosphorylates MAPKAPK2.
  MAPKAPK2 changes state to ALOX5 (phosphorylation).
  AXL binds ELMO1.
  ELMO1 binds DOCK1.
  TYRO3 binds ELMO1.
  PROS1 binds MERTK and TYRO3.
  142021387 [TIMD4]/142021168 [HAVCR1] activates RAC1.
  STAB1/STAB2 binds GULP1.
  GULP1 activates RAC1.
  ATP8A2 group binds CDC50A/CDC50B/142007021 [TMEM30].
  ATP8A2 group changes state to Phosphatidylserine.
  ATP binds P2RY2/P2RY12/142018350 [P2RY2].
  UTP binds P2RY2/P2RY12/142018350 [P2RY2].
  Sphingosine 1-phosphate binds S1PR1.
  S1PR1 activates NFATC2 group (NFATC2, NFATC1, NFATC3, NFATC4).
  NFATC2 group induces expression of HIF1A/ARNT.
  HIF1A/ARNT induces expression of EPO.
  EPO binds EPOR.
  EPOR activates JAK2.
  JAK2 phosphorylates MAPK1.
  MAPK1 activates CEBPB.
  CEBPB induces expression of PPARG.
  PPARG binds RXRA.
  PPARG induces expression of MERTK, GAS6, MFGE8 and CD36.
  THBS1 binds CD36.
  CD36 indirectly activates MAP2K1/MAP2K2.
  MAP2K1/MAP2K2 phosphorylates MAPK1.
  ANO6 group (ANO6, ANO3, ANO4, ANO5, ANO7, ANO9, 142000918 [ANO7]) changes state to Phosphatidylserine.
  CALR3/CALR binds LRP1 and C1QA/C1QB.
  C1QA/C1QB binds LRP1 and SCARF1.
  LRP1 binds GULP1.
  SCARF1 binds GULP1.
  CD47 binds 142022053 [SIRPA_B1_G]/142022350 [SIRPA_B1_G]/142022380 [SIRPA_B1_G].
  142022053 [SIRPA_B1_G]/142022350 [SIRPA_B1_G]/142022380 [SIRPA_B1_G] activates PTPN6, PTPN11/142001007 [PTPN11], 142004057 [SIGLEC10] and PECAM1.
  142004057 [SIGLEC10] activates PTPN6 and PTPN11/142001007 [PTPN11].
  PECAM1 activates PTPN6.
  PECAM1 binds PECAM1.
  CX3CR1 indirectly induces expression of MERTK.
  ADAM17 group (ADAM17, ADAM10, ADAM9, 142002105 [ADAM10]) inhibits MERTK.
  MEGF10/MEGF11 binds C1QA/C1QB and GULP1.
  RAB5A/RAB5B/RAB5C binds TGFBRAP1 group (TGFBRAP1, VPS8, HMBS, VPS11, VPS16, VPS18, VPS33A).
  S-Adenosyl-L-methionine activates DNMT3A.
  DNMT3A indirectly inhibits DUSP4 group (DUSP4, DUSP8, DUSP5, DUSP16, DUSP7).
  DUSP4 group inhibits MAPK1.
  NAD+ activates SIRT1.
  SIRT1 activates PBX1.
  PBX1 induces expression of IL10.
  SLC66A1/142018452 [PQLC2] changes state to L-Arginine.
  HMBS group (HMBS, VPS11, VPS16, VPS18, VPS33A, VPS39, VPS41) binds RAB7A/RAB7B.
  LIPA/142015735 [LIPA]/142015794 [LIPA] activates NR1H3/NR1H2 and PPARD/PPARG.
  NR1H3/NR1H2 induces expression of ABCA7/ABCA1 and TGFB1.
  PLA2G15 activates PPARD/PPARG.

## Genes
  UQCRFS1 (142020785): (RefSeq) cytochrome b-c1 complex subunit Rieske, mitochondrial [K00411; EC 7.1.1.8]
  ALOX5 (142015901): (RefSeq) polyunsaturated fatty acid 5-lipoxygenase [K00461; EC 1.13.11.34]
  142015735: LOW QUALITY PROTEIN: lipase member M-like [K01052; EC 3.1.1.13]
  142015794: LOW QUALITY PROTEIN: lysosomal acid lipase\/cholesteryl ester hydrolase-like [K01052; EC 3.1.1.13]
  LIPA (142016135): (RefSeq) lysosomal acid lipase\/cholesteryl ester hydrolase [K01052; EC 3.1.1.13]
  142023131: caspase-1-like [K01370; EC 3.4.22.36]
  ARG1 (142011321): (RefSeq) arginase-1 [K01476; EC 3.5.3.1]
  ARG2 (142014539): (RefSeq) arginase-2, mitochondrial [K01476; EC 3.5.3.1]
  AZIN2 (142001148): (RefSeq) antizyme inhibitor 2 [K01581; EC 4.1.1.17]
  ODC1 (142011558): (RefSeq) ornithine decarboxylase [K01581; EC 4.1.1.17]
  CASP3 (142012536): (RefSeq) caspase-3 [K02187; EC 3.4.22.56]
  PANX1 (142004129): pannexin 1 [K03443]
  PROS1 (142015085): protein S [K03908]
  C1QA (142000945): complement C1q subcomponent subunit A [K03986]
  C1QB (142000915): complement C1q subcomponent subunit B [K03987]
  CX3CR1 (142008775): CX3C chemokine receptor 1 [K04192]
  PTGER2 (142015100): prostaglandin E receptor 2 [K04259]
  PTGER4 (142013790): prostaglandin E receptor 4 [K04261]
  P2RY2 (142003800): P2Y purinoceptor 2 [K04269]
  142018350: P2Y purinoceptor 2 [K04269]
  S1PR1 (142017505): (RefSeq) sphingosine 1-phosphate receptor 1 [K04288]
  P2RY12 (142018444): P2Y purinoceptor 12 [K04298]
  MAP2K1 (142019420): (RefSeq) dual specificity mitogen-activated protein kinase kinase 1 isoform X1 [K04368; EC 2.7.12.2]
  MAP2K2 (142002179): (RefSeq) dual specificity mitogen-activated protein kinase kinase 2 [K04369; EC 2.7.12.2]
  MAPK1 (142022849): (RefSeq) mitogen-activated protein kinase 1 [K04371; EC 2.7.11.24]
  RAC1 (142021470): Ras-related C3 botulinum toxin substrate 1 [K04392]
  142015567: caspase-7-like [K04397; EC 3.4.22.60]
  142015568: LOW QUALITY PROTEIN: caspase-7-like [K04397; EC 3.4.22.60]
  CRKL (142022853): C-crk adapter molecule crk [K04438]
  CRK (142023215): C-crk adapter molecule crk [K04438]
  MAPK13 (142002000): (RefSeq) mitogen-activated protein kinase 13 [K04441; EC 2.7.11.24]
  MAPK14 (142002001): (RefSeq) mitogen-activated protein kinase 14 isoform X1 [K04441; EC 2.7.11.24]
  MAPK11 (142023900): (RefSeq) mitogen-activated protein kinase 11 isoform X1 [K04441; EC 2.7.11.24]
  MAPK12 (142023913): (RefSeq) mitogen-activated protein kinase 12 isoform X1 [K04441; EC 2.7.11.24]
  MAPKAPK2 (142001947): (RefSeq) MAP kinase-activated protein kinase 2 [K04443; EC 2.7.11.1]
  NFATC1 (142009451): nuclear factor of activated T-cells, cytoplasmic 1 [K04446]
  JAK2 (142013468): (RefSeq) tyrosine-protein kinase JAK2 isoform X1 [K04447; EC 2.7.10.2]
  DUSP4 (142012902): (RefSeq) dual specificity protein phosphatase 4 [K04459; EC 3.1.3.16, 3.1.3.48]
  DUSP8 (142014763): (RefSeq) dual specificity protein phosphatase 8 isoform X1 [K04459; EC 3.1.3.16, 3.1.3.48]
  DUSP5 (142015917): (RefSeq) dual specificity protein phosphatase 5 [K04459; EC 3.1.3.16, 3.1.3.48]
  DUSP16 (142017880): (RefSeq) dual specificity protein phosphatase 16 [K04459; EC 3.1.3.16, 3.1.3.48]
  DUSP7 (142019169): (RefSeq) dual specificity protein phosphatase 7 [K04459; EC 3.1.3.16, 3.1.3.48]
  PPARD (142001779): peroxisome proliferator-activated receptor delta [K04504]
  CAMK2B (142004104): (RefSeq) calcium\/calmodulin-dependent protein kinase type II subunit beta isoform X1 [K04515; EC 2.7.11.17]
  CAMK2D (142012707): (RefSeq) calcium\/calmodulin-dependent protein kinase type II subunit delta isoform X1 [K04515; EC 2.7.11.17]
  CAMK2G (142015865): (RefSeq) calcium\/calmodulin-dependent protein kinase type II subunit gamma isoform X1 [K04515; EC 2.7.11.17]
  CAMK2A (142021165): (RefSeq) calcium\/calmodulin-dependent protein kinase type II subunit alpha [K04515; EC 2.7.11.17]
  LRP1 (142003324): (RefSeq) prolow-density lipoprotein receptor-related protein 1 [K04550]
  SPHK1 (142023655): (RefSeq) sphingosine kinase 1 isoform X1 [K04718; EC 2.7.1.91]
  SPHK2 (142024538): (RefSeq) sphingosine kinase 2 [K04718; EC 2.7.1.91]
  EPOR (142003203): erythropoietin receptor [K05079]
  AXL (142024460): (RefSeq) tyrosine-protein kinase receptor UFO isoform X1 [K05115; EC 2.7.10.1]
  TYRO3 (142014460): (RefSeq) tyrosine-protein kinase receptor TYRO3 isoform X1 [K05116; EC 2.7.10.1]
  MERTK (142010157): (RefSeq) tyrosine-protein kinase Mer [K05117; EC 2.7.10.1]
  EPO (142005713): erythropoietin [K05437]
  IL10 (142001936): interleukin 10 [K05443]
  GAS6 (142011442): growth arrest-specific 6 [K05464]
  ABCA7 (142002170): ATP-binding cassette, subfamily A (ABC1), member 1 [K05641]
  ABCA1 (142013347): ATP-binding cassette, subfamily A (ABC1), member 1 [K05641]
  PTPN6 (142007083): (RefSeq) tyrosine-protein phosphatase non-receptor type 6 [K05697; EC 3.1.3.48]
  PTK2 (142009097): (RefSeq) focal adhesion kinase 1 isoform X1 [K05725; EC 2.7.10.2]
  BCAR1 (142020755): breast cancer anti-estrogen resistance 1 [K05726]
  ATP2A1 (142015025): (RefSeq) sarcoplasmic\/endoplasmic reticulum calcium ATPase 1 [K05853; EC 7.2.2.10]
  ATP2A2 (142022639): (RefSeq) sarcoplasmic\/endoplasmic reticulum calcium ATPase 2 isoform X1 [K05853; EC 7.2.2.10]
  ATP2A3 (142023038): (RefSeq) sarcoplasmic\/endoplasmic reticulum calcium ATPase 3 isoform X1 [K05853; EC 7.2.2.10]
  CREB1 (142017223): cyclic AMP-responsive element-binding protein 1 [K05870]
  ADAM17 (142011551): (RefSeq) disintegrin and metalloproteinase domain-containing protein 17 isoform X1 [K06059; EC 3.4.24.86]
  PLA2G15 (142020687): (RefSeq) lysosomal phospholipase A and acyltransferase [K06129; EC 3.1.1.5]
  CD36 (142024945): (RefSeq) platelet glycoprotein 4 [K06259]
  CD47 (142015424): (RefSeq) leukocyte surface antigen CD47 isoform X1 [K06266]
  PECAM1 (142023421): (RefSeq) platelet endothelial cell adhesion molecule isoform X1 [K06471]
  ITGAV (142017042): (RefSeq) integrin alpha-V [K06487]
  ITGB3 (142002597): (RefSeq) integrin beta-3 [K06493]
  BSG (142002268): (RefSeq) basigin [K06535]
  142022053: tyrosine-protein phosphatase non-receptor type substrate 1-like isoform X1 [K06551]
  142022350: signal-regulatory protein beta-1-like isoform X1 [K06551]
  142022380: signal-regulatory protein beta-1-like [K06551]
  ITGB5 (142016739): integrin beta 5 [K06588]
  142002105: disintegrin and metalloproteinase domain-containing protein 10-like [K06704; EC 3.4.24.81]
  ADAM10 (142019733): (RefSeq) disintegrin and metalloproteinase domain-containing protein 10 [K06704; EC 3.4.24.81]
  142004057: sialic acid binding Ig-like lectin 10 [K06749]
  ADAM9 (142004264): disintegrin and metalloproteinase domain-containing protein 9 isoform X1 [K06834; EC 3.4.24.-]
  142001007: tyrosine-protein phosphatase non-receptor type 11-like isoform X1 [K07293; EC 3.1.3.48]
  PTPN11 (142022619): (RefSeq) tyrosine-protein phosphatase non-receptor type 11 isoform X1 [K07293; EC 3.1.3.48]
  SLC2A1 (142025620): MFS transporter, SP family, solute carrier family 2 (facilitated glucose transporter), member 1 [K07299]
  RAB14 (142023859): Ras-related protein Rab-14 [K07881]
  RAB5A (142007895): Ras-related protein Rab-5A [K07887]
  RAB5B (142003296): Ras-related protein Rab-5B [K07888]
  RAB5C (142002660): Ras-related protein Rab-5C [K07889]
  RAB7A (142018803): (RefSeq) ras-related protein Rab-7a [K07897; EC 3.6.5.2]
  RAB7B (142001855): Ras-related protein Rab-7B [K07898]
  RAB17 (142016699): Ras-related protein Rab-17 [K07909]
  CALR3 (142002146): calreticulin [K08057]
  CALR (142003025): calreticulin [K08057]
  SLC16A1 (142001813): MFS transporter, MCT family, solute carrier family 16 (monocarboxylic acid transporters), member 1 [K08179]
  HIF1A (142014185): hypoxia-inducible factor 1 alpha [K08268]
  RXRA (142023774): retinoid X receptor alpha [K08524]
  PPARG (142019109): peroxisome proliferator-activated receptor gamma [K08530]
  NR1H2 (142024270): liver X receptor beta [K08535]
  NR1H3 (142014566): liver X receptor alpha [K08536]
  CPT1A (142014792): (RefSeq) carnitine O-palmitoyltransferase 1, liver isoform isoform X1 [K08765; EC 2.3.1.21]
  CPT1C (142024257): (RefSeq) palmitoyl thioesterase CPT1C isoform X1 [K08765; EC 2.3.1.21]
  ARNT (142003499): aryl hydrocarbon receptor nuclear translocator [K09097]
  PBX1 (142017404): pre-B-cell leukemia transcription factor 1 [K09355]
  CEBPB (142022110): CCAAT/enhancer binding protein (C/EBP), beta [K10048]
  CH25H (142015739): (RefSeq) cholesterol 25-hydroxylase [K10223; EC 1.14.99.38]
  SIRT1 (142016072): (RefSeq) NAD-dependent protein deacetylase sirtuin-1 isoform X1 [K11411; EC 2.3.1.286]
  PTGS2 (142017726): (RefSeq) prostaglandin G\/H synthase 2 [K11987; EC 1.14.99.1]
  ELMO1 (142009696): engulfment and cell motility protein 1 [K12366]
  SGK1 (142011305): (RefSeq) serine\/threonine-protein kinase Sgk1 isoform X1 [K13302; EC 2.7.11.1]
  TGFB1 (142024371): transforming growth factor beta-1 [K13375]
  DOCK1 (142016179): dedicator of cytokinesis protein 1 [K13708]
  ATP8A2 (142008433): (RefSeq) phospholipid-transporting ATPase IB [K14802; EC 7.6.2.1]
  ATP8A1 (142012463): (RefSeq) phospholipid-transporting ATPase IA isoform X1 [K14802; EC 7.6.2.1]
  PLA2G6 (142020745): (RefSeq) 85\/88 kDa calcium-independent phospholipase A2 isoform X1 [K16343; EC 3.1.1.4]
  THBS1 (142014421): thrombospondin 1 [K16857]
  MFGE8 (142019623): lactadherin [K17253]
  NFATC2 (142022106): nuclear factor of activated T-cells, cytoplasmic 2 [K17332]
  NFATC3 (142020921): nuclear factor of activated T-cells, cytoplasmic 3 [K17333]
  NFATC4 (142004738): nuclear factor of activated T-cells, cytoplasmic 4 [K17334]
  DNMT3A (142011671): (RefSeq) DNA (cytosine-5)-methyltransferase 3A isoform X1 [K17398; EC 2.1.1.37]
  STAB2 (142020084): stabilin-2 [K19013]
  STAB1 (142019303): stabilin-1 [K19020]
  ANO5 (142014698): anoctamin-5 [K19480]
  ANO3 (142015474): anoctamin-3 [K19498]
  ANO4 (142007357): anoctamin-4 [K19499]
  ANO6 (142023345): anoctamin-6 [K19500]
  142000918: anoctamin-7 [K19501]
  ANO7 (142018377): anoctamin-7 [K19501]
  ANO9 (142014801): anoctamin-9 [K19503]
  CPT1B (142001479): (RefSeq) carnitine O-palmitoyltransferase 1, muscle isoform isoform X1 [K19523; EC 2.3.1.21]
  TGFBRAP1 (142011567): vacuolar protein sorting-associated protein 3 [K20177]
  VPS8 (142018422): vacuolar protein sorting-associated protein 8 [K20178]
  HMBS (142001459): vacuolar protein sorting-associated protein 11 [K20179]
  VPS11 (142001497): vacuolar protein sorting-associated protein 11 [K20179]
  VPS16 (142012288): vacuolar protein sorting-associated protein 16 [K20180]
  VPS18 (142014447): vacuolar protein sorting-associated protein 18 [K20181]
  VPS33A (142022454): vacuolar protein sorting-associated protein 33A [K20182]
  VPS39 (142014467): Vam6/Vps39-like protein vacuolar protein sorting-associated protein 39 [K20183]
  VPS41 (142009693): vacuolar protein sorting-associated protein 41 [K20184]
  142021168: LOW QUALITY PROTEIN: hepatitis A virus cellular receptor 2 homolog [K20413]
  GULP1 (142016760): PTB domain-containing engulfment adapter protein 1 [K23285]
  142018452: solute carrier family 66 (lysosomal lysine-arginine transporter), member 1 [K23678]
  SLC66A1 (142025607): solute carrier family 66 (lysosomal lysine-arginine transporter), member 1 [K23678]
  MEGF10 (142013532): multiple epidermal growth factor-like domains protein 10/11 [K24068]
  MEGF11 (142019740): multiple epidermal growth factor-like domains protein 10/11 [K24068]
  SCARF1 (142023003): scavenger receptor class F member 1 [K24318]
  XKR9 (142009285): XK-related protein 9 [K26814]
  ATP11A (142011287): (RefSeq) phospholipid-transporting ATPase IH isoform X1 [K26934; EC 7.6.2.1]
  ATP11B (142018696): (RefSeq) phospholipid-transporting ATPase IF isoform X1 [K26934; EC 7.6.2.1]
  ATP11C (142020402): (RefSeq) phospholipid-transporting ATPase IG isoform X1 [K26934; EC 7.6.2.1]
  142007021: cell cycle control protein 50 [K26935]
  CDC50A (142011476): cell cycle control protein 50 [K26935]
  CDC50B (142020546): cell cycle control protein 50 [K26935]
  142021387: T-cell immunoglobulin and mucin domain-containing protein 4 [K26936]

The pathway described above: Efferocytosis - Carettochelys insculpta (pitted-shelled turtle)
KEGG pathway ciz04148
Class: Cellular Processes > Transport and catabolism
